Cholesterol biosynthesis III (via desmosterol)

Organism: Triticum aestivum
Source: Plant Reactome R-TAE-1119439; GO: obsolete cholesterol biosynthetic process via desmosterol (GO:0033489)

Inferred computationally, by protein orthology, from the curated rice pathway; names of forms and residue numbers follow that pathway's proteins.

Part of: Fatty acid and lipid metabolism

Steps, following the curated links (steps without a link are placed after those that make their inputs):

Step 1: 4,4-dimethyl-5alpha-cholesta-8,24-dien-3-beta-ol+NAD(P)H+O2->4alpha-hydroxymethyl-4beta-methyl-5alpha-cholesta-8,24-dien-3beta-ol+NAD(P)++H2O
Inputs: 4,4-dimethyl-5alpha-cholesta-8,24-dien-3-beta-ol + NAD(P)H + O2
Outputs: 4alpha-hydroxymethyl-4beta-methyl-5alpha-cholesta-8,24-dien-3beta-ol + NAD(P)+ + H2O
Takes place in: cytosol
Where:
  NAD(P)H = any of NADH, NADPH
  NAD(P)+ = any of NAD+, NADP+
Leads to: step 2

Step 2: 4alpha-hydroxymethyl-4beta-methyl-5alpha-cholesta-8,24-dien-3beta-ol+NAD(P)H+O2->4alpha-formyl-4beta-methyl-5alpha-cholesta-8,24-dien-3beta-ol+NAD(P)++H2O
Inputs: 4alpha-hydroxymethyl-4beta-methyl-5alpha-cholesta-8,24-dien-3beta-ol + O2 + NAD(P)H
Outputs: 4alpha-formyl-4beta-methyl-5alpha-cholesta-8,24-dien-3beta-ol + NAD(P)+ + 2 H2O
Takes place in: cytosol
Leads to: step 3

Step 3: 4alpha-formyl-4beta-methyl-5alpha-cholesta-8,24-dien-3beta-ol+NAD(P)H+O2->4alpha-carboxy-4beta-methyl-5alpha-cholesta-8,24-dien-3beta-ol+NAD(P)++H2O
Inputs: 4alpha-formyl-4beta-methyl-5alpha-cholesta-8,24-dien-3beta-ol + NAD(P)H + O2
Outputs: 4alpha-carboxy-4beta-methyl-5alpha-cholesta-8,24-dien-3beta-ol + NAD(P)+ + H2O
Takes place in: cytosol
Catalyst: Homologues of fatty acid hydroxylase (LOC_OS11G48020.1), C-4 methylsterol oxidase activity (EC 1.14.18.9)
Where:
  Homologues of fatty acid hydroxylase (LOC_OS11G48020.1) = any of LOC123096733, LOC123091749, LOC123086313

Step 4: 4-alpha-methyl zymosterol+NAD(P)H+O2->4alpha-hydroxymethyl-5alpha-cholesta-8,24-dien-3beta-ol+NAD(P)++H2O
Inputs: 4-alpha-methyl zymosterol + NAD(P)H + O2
Outputs: 4alpha-hydroxymethyl-5alpha-cholesta-8,24-dien-3beta-ol + NAD(P)+ + H2O
Takes place in: cytosol
Leads to: step 5

Step 5: 4alpha-hydroxymethyl-5alpha-cholesta-8,24-dien-3beta-ol+NAD(P)H+O2->4alpha-formyl-5alpha-cholesta-8,24-dien-3beta-ol+NAD(P)++H2O
Inputs: 4alpha-hydroxymethyl-5alpha-cholesta-8,24-dien-3beta-ol + NAD(P)H + O2
Outputs: 4alpha-formyl-5alpha-cholesta-8,24-dien-3beta-ol + NAD(P)+ + 2 H2O
Takes place in: cytosol
Leads to: step 6

Step 6: 4alpha-formyl-5alpha-cholesta-8,24-dien-3beta-ol+NAD(P)H+O2->4alpha-carboxy-5alpha-cholesta-8,24-dien-3beta-ol+NAD(P)++H2O
Inputs: 4alpha-formyl-5alpha-cholesta-8,24-dien-3beta-ol + NAD(P)H + O2
Outputs: 4alpha-carboxy-5alpha-cholesta-8,24-dien-3beta-ol + NAD(P)+ + H2O
Takes place in: cytosol

Step 7: Farnesyl-diphosphate farnesyltransferase
Inputs: FAPP
Outputs: PPi + PSQPP
Takes place in: cytosol
Catalyst: Homologues of squalene synthetase (LOC_OS03G59040.1), obsolete farnesyl-diphosphate farnesyltransferase activity (EC 2.5.1.21)
Where:
  FAPP = 2-trans,6-trans-farnesyl diphosphate(3-)
  PSQPP = presqualene diphosphate
  Homologues of squalene synthetase (LOC_OS03G59040.1) = any of LOC123113831, LOC123123327, LOC123105516
Leads to: step 8

Step 8: presqualene diphosphate+NAD(P)H->squalene+NAD(P)++diphosphate
Inputs: PSQPP + NAD(P)H
Outputs: SQNE + NAD(P)+ + PPi
Takes place in: cytosol
Catalyst: Homologues of squalene synthetase (LOC_OS03G59040.1), obsolete farnesyl-diphosphate farnesyltransferase activity (EC 2.5.1.21)
Where:
  SQNE = squalene

Step 9: zymosterol->5alpha-cholesta-7,24-dien-3beta-ol
Inputs: ZSOL
Outputs: 5alpha-cholesta-7,24-dien-3beta-ol
Takes place in: cytosol
Catalyst: Homologues of 3-beta-hydroxysteroid-Delta-isomerase (LOC_OS01G01369.1), cholestenol delta-isomerase activity (EC 5.3.3.5)
Where:
  ZSOL = zymosterol
  Homologues of 3-beta-hydroxysteroid-Delta-isomerase (LOC_OS01G01369.1) = any of LOC123077191, LOC123060184, LOC123068681, TraesCS7D02G068300

Participating genes (10): LOC123060184, LOC123068681, LOC123077191, LOC123086313, LOC123091749, LOC123096733, LOC123105516, LOC123113831, LOC123123327, TraesCS7D02G068300